Organism: Petunia axillaris
Source: MapMan bin assignment (PLAZA 5.0)

Genes assigned to this bin (1):
- Peaxi162Scf00070g00023

MapMan bin: Lipid metabolism > glycerolipid biosynthesis > phosphatidylethanolamine > mitochondrial phosphatidylserine decarboxylation pathway > phosphatidylserine-transfer-dependent route > UPS2-Mdm35 phospholipid transfer complex > component Mdm35
Identifier: 5.2.4.3.1.1.2
Parent bin: Lipid metabolism > glycerolipid biosynthesis > phosphatidylethanolamine > mitochondrial phosphatidylserine decarboxylation pathway > phosphatidylserine-transfer-dependent route > UPS2-Mdm35 phospholipid transfer complex
